Organism: Rhodothermus marinus DSM 4252, genome GCF_000024845.1 (Other_Bacteria); 6 of 8 orthologous groups of one pathway present.

- MET3, Sulfate adenylyltransferase small subunit (COG2046; EC 2.7.7.4): RMAR_RS09235 (WP_012844350.1, 578 aa)
  sulfate + ATP + H(+) = adenosine 5'-phosphosulfate + diphosphate
- CysC, Adenylylsulfate kinase (COG0529; EC 2.7.1.25): RMAR_RS09235 (WP_012844350.1, 578 aa)
  adenosine 5'-phosphosulfate + ATP = 3'-phosphoadenylyl sulfate + ADP + H(+)
- CysH, Phosphoadenylyl sulfate (PAPS) reductase (COG0175; EC 1.8.4.8): RMAR_RS11760 (WP_012844844.1, 268 aa)
  [thioredoxin]-disulfide + sulfite + adenosine 3',5'-bisphosphate + 2 H(+) = [thioredoxin]-dithiol + 3'-phosphoadenylyl sulfate
- CysJ, Sulfite reductase alpha subunit (flavoprotein) (COG0369; EC 1.8.1.2): RMAR_RS13895 (WP_081440085.1, 205 aa), RMAR_RS13900 (WP_049772386.1, 431 aa)
  hydrogen sulfide + 3 NADP(+) + 3 H2O = sulfite + 3 NADPH + 4 H(+)
- CysI, Sulfite reductase beta subunit (hemoprotein) (COG0155; EC 1.8.1.2): RMAR_RS11755 (WP_012844843.1, 643 aa), RMAR_RS13890 (WP_222828162.1, 603 aa)
  hydrogen sulfide + 3 NADP(+) + 3 H2O = sulfite + 3 NADPH + 4 H(+)
- CysK, Cysteine synthase (COG0031; EC 2.5.1.47): RMAR_RS08340 (WP_012844174.1, 317 aa)
  O-acetyl-L-serine + hydrogen sulfide = L-cysteine + acetate
Not found in this genome: CysN (COG2895), CysE (COG1045)

Pathway or system: Cysteine biosynthesis.
